L-proline biosynthesis in Saccharopolyspora spinosa

Class: Amino-acid biosynthesis. Proteins placed by automatic annotation (unreviewed entries).

Sub-pathway: L-glutamate 5-semialdehyde from L-glutamate
Step 1 of 2: glutamate 5-kinase (EC 2.7.2.11). Genes: proB (A8926_2528, A0A2N3XW38)
  L-glutamate + ATP = L-glutamyl 5-phosphate + ADP [RHEA:14877]
Step 2 of 2: glutamate-5-semialdehyde dehydrogenase (EC 1.2.1.41). Genes: proA (A8926_2536, A0A2N3XW46)
  L-glutamate 5-semialdehyde + phosphate + NADP(+) = L-glutamyl 5-phosphate + NADPH + H(+) [RHEA:19541]

Sub-pathway: L-proline from L-glutamate 5-semialdehyde
Step 1 of 1: pyrroline-5-carboxylate reductase (EC 1.5.1.2). Genes: proC (A8926_0534, A0A2N3XQV1)
  L-proline + NAD(+) = (S)-1-pyrroline-5-carboxylate + NADH + 2 H(+) [RHEA:14105]
  L-proline + NADP(+) = (S)-1-pyrroline-5-carboxylate + NADPH + 2 H(+) [RHEA:14109]

Not placed at a step:
Other members. Genes: A8926_3010 (A0A2N3XXB1)
